One subsystem of AGORA2 Yersinia kristensenii Y231, a genome-scale metabolic model of Yersinia kristensenii Y231, version 2.01: 12 reactions and 8 genes.

- cytosine + Water + proton => Ammonium + uracil in the cytosol. Cytosine Deaminase (EC 3.5.4.1), encoded by Yersinia_kristensenii_Y231__.RAST.CDS.2364.
- hydrogenphosphate + Uridine <=> alpha-D-Ribose 1-phosphate + uracil in the cytosol. Pyrimidine-Nucleoside Phosphorylase (Uracil) (EC 2.4.2.2, 2.4.2.3), encoded by Yersinia_kristensenii_Y231__.RAST.CDS.2909.
- dUTP + Water => dUMP + proton + Diphosphate in the cytosol. DUTP Diphosphatase (EC 3.6.1.-, 3.6.1.23, 3.6.1.9), encoded by Yersinia_kristensenii_Y231__.RAST.CDS.2720.
- dUMP + Water => Deoxyuridine + hydrogenphosphate in the cytosol. 5-Nucleotidase (dUMP) (EC 3.1.3.5, 3.1.3.89), encoded by (Yersinia_kristensenii_Y231__.RAST.CDS.1198 or Yersinia_kristensenii_Y231__.RAST.CDS.3852) or Yersinia_kristensenii_Y231__.RAST.CDS.1739.
- 5-Methylcytosine + Water + proton => Ammonium + Thymine in the cytosol. 5-Methylcytosine aminohydrolase (EC 3.5.4.1), encoded by Yersinia_kristensenii_Y231__.RAST.CDS.2364.
- hydrogenphosphate + Thymidine <=> 2-Deoxy-D-ribose 1-phosphate + Thymine in the cytosol. Thymidine Phosphorylase (EC 2.4.2.2, 2.4.2.4), encoded by Yersinia_kristensenii_Y231__.RAST.CDS.1938.
- Water + UMP => hydrogenphosphate + Uridine in the cytosol. 5-Nucleotidase (UMP) (EC 3.1.3.5), encoded by Yersinia_kristensenii_Y231__.RAST.CDS.3852 or Yersinia_kristensenii_Y231__.RAST.CDS.1198.
- dCMP + Water => Deoxycytidine + hydrogenphosphate in the cytosol. 5-Nucleotidase (dCMP) (EC 3.1.3.5, 3.1.3.89), encoded by Yersinia_kristensenii_Y231__.RAST.CDS.3852 or Yersinia_kristensenii_Y231__.RAST.CDS.1198.
- Deoxycytidine + Water + proton => Deoxyuridine + Ammonium in the cytosol. Deoxycytidine Deaminase (EC 3.5.4.5), encoded by Yersinia_kristensenii_Y231__.RAST.CDS.1052.
- CMP + Water => Cytidine + hydrogenphosphate in the cytosol. 5-Nucleotidase (CMP) (EC 3.1.3.5, 3.1.3.91), encoded by Yersinia_kristensenii_Y231__.RAST.CDS.1198 or Yersinia_kristensenii_Y231__.RAST.CDS.3852.
- Cytidine + Water + proton => Ammonium + Uridine in the cytosol. Cytidine Deaminase (EC 3.5.4.5), encoded by Yersinia_kristensenii_Y231__.RAST.CDS.1052.
- dTMP + Water => hydrogenphosphate + Thymidine in the cytosol. 5-Nucleotidase (dTMP) (EC 3.1.3.35, 3.1.3.5, 3.1.3.89), encoded by Yersinia_kristensenii_Y231__.RAST.CDS.3852 or Yersinia_kristensenii_Y231__.RAST.CDS.1198.

Genes: Yersinia_kristensenii_Y231__.RAST.CDS.2364, Yersinia_kristensenii_Y231__.RAST.CDS.1052, Yersinia_kristensenii_Y231__.RAST.CDS.2720, Yersinia_kristensenii_Y231__.RAST.CDS.1198, Yersinia_kristensenii_Y231__.RAST.CDS.3852, Yersinia_kristensenii_Y231__.RAST.CDS.1739, Yersinia_kristensenii_Y231__.RAST.CDS.2909, Yersinia_kristensenii_Y231__.RAST.CDS.1938

Subsystem: Pyrimidine catabolism